IMP biosynthesis via salvage pathway in Psychroflexus gondwanensis ACAM 44

Class: Purine metabolism. Proteins placed by automatic annotation (unreviewed entries).

Sub-pathway: IMP from hypoxanthine
Step 1 of 1: hypoxanthine phosphoribosyltransferase (EC 2.4.2.8). Genes: pgond44_03835 (N1X0R8)
  GMP + diphosphate = guanine + 5-phospho-alpha-D-ribose 1-diphosphate [RHEA:25424]
  IMP + diphosphate = hypoxanthine + 5-phospho-alpha-D-ribose 1-diphosphate [RHEA:17973]
